# Vesicle trafficking > post-Golgi trafficking > vesicle tethering > Golgin-mediated tethering > golgin (CASP)

Organism: Lonicera japonica
Source: MapMan bin assignment (PLAZA 5.0)

Genes assigned to this bin (1):
- Lj5C146T15

Identifier: 22.3.4.10.2
Parent bin: Vesicle trafficking > post-Golgi trafficking > vesicle tethering > Golgin-mediated tethering
